A KEGG organism pathway
Organism: Drosophila ananassae (Eukaryotes > Animals > Insects > Diptera)
Projected from a reference pathway through KEGG orthologs, so not all of it need apply to this organism.

## Genes
6496786: RING-box protein 1A [K03868; EC 2.3.2.32]
6500186: RING-box protein 1A [K03868; EC 2.3.2.32]
Roc1a (6504852): RING-box protein 1A isoform X2 [K03868; EC 2.3.2.32]
Cul4 (6494077): cullin-4A [K10609]
pic (6500363): DNA damage-binding protein 1 [K10610]
RpII215 (6503074): DNA-directed RNA polymerase II subunit RPB1 [K03006; EC 2.7.7.6]
RpII140 (6499035): DNA-directed RNA polymerase II subunit RPB2 [K03010; EC 2.7.7.6]
RpII33 (6502416): DNA-directed RNA polymerase II subunit RPB3 [K03011]
Rpb5 (6495295): DNA-directed RNA polymerases I, II, and III subunit RPABC1 [K03013]
6500033: DNA-directed RNA polymerases I, II, and III subunit RPABC2 [K03014]
Rpb7 (6494686): DNA-directed RNA polymerase II subunit RPB7 [K03015]
Rpb8 (6507791): DNA-directed RNA polymerases I, II, and III subunit RPABC3 [K03016]
RpII15 (6498960): DNA-directed RNA polymerase II subunit RPB9 [K03017]
Rpb10 (6500009): DNA-directed RNA polymerases I, II, and III subunit RPABC5 [K03007]
Rpb12 (6495477): DNA-directed RNA polymerases I, II, and III subunit RPABC4 [K03009]
Rpb11 (6497920): DNA-directed RNA polymerase II subunit RPB11 [K03008]
Cdk7 (6503642): cyclin-dependent kinase 7 [K02202; EC 2.7.11.22, 2.7.11.23]
Mat1 (6493956): CDK-activating kinase assembly factor MAT1 [K10842]
CycH (6507797): cyclin-H [K06634]
hay (6493467): general transcription and DNA repair factor IIH helicase subunit XPB [K10843; EC 5.6.2.4]
Xpd (6494799): general transcription and DNA repair factor IIH helicase subunit XPD [K10844; EC 5.6.2.3]
Tfb5 (6498519): general transcription factor IIH subunit 5 [K10845]
Tfb1 (6496337): general transcription factor IIH subunit 1 [K03141]
Ssl1 (6493871): general transcription factor IIH subunit 2 isoform X1 [K03142]
Tfb4 (6497554): general transcription factor IIH subunit 3 [K03143]
mrn (6493262): general transcription factor IIH subunit 4 [K03144]
Xpac (6504175): DNA repair protein complementing XP-A cells homolog [K10847]
6505887: replication protein A 70 kDa DNA-binding subunit [K07466]
RPA2 (6506874): replication protein A 32 kDa subunit [K10739]
RPA3 (6502200): replication protein A 14 kDa subunit A [K10740]
mei-9 (6504156): DNA repair endonuclease XPF [K10848; EC 3.1.-.-]
Ercc1 (6495669): DNA excision repair protein ERCC-1 [K10849]
PolD1 (6493235): DNA polymerase delta catalytic subunit [K02327; EC 2.7.7.7]
PolD2 (6507463): DNA polymerase delta small subunit [K02328]
DNApol-epsilon255 (6499781): DNA polymerase epsilon catalytic subunit A [K02324; EC 2.7.7.7]
DNApol-epsilon58 (6493309): DNA polymerase epsilon subunit 2 [K02325; EC 2.7.7.7]
Chrac-14 (6498333): DNA polymerase epsilon subunit 3 [K02326; EC 2.7.7.7]
PCNA2 (6498288): proliferating cell nuclear antigen [K04802]
PCNA (6508043): proliferating cell nuclear antigen [K04802]
Gnf1 (6501682): replication factor C subunit 1 [K10754]
6503860: replication factor C subunit 2 [K10755]
RfC4 (6506522): replication factor C subunit 2 [K10755]
RfC38 (6497053): replication factor C subunit 3 [K10756]
RfC3 (6498590): replication factor C subunit 5 [K10756]

Name of this pathway: Nucleotide excision repair - Drosophila ananassae
KEGG pathway dan03420
Class: Genetic Information Processing > Replication and repair
